2508289.5 (emmamglass/ProbioticsAndWomensHealth): Ethylbenzene degradation
Organism: Pandoraea commovens
5 reactions and 6 genes.
The model file names no subsystems; reactions are grouped by the subsystem or pathway that their identifiers have in BiGG, VMH, KEGG or MetaCyc, so a group may be only a fragment of its pathway.
Gene identifiers with a prefix, such as pox:MB84_08850, appear to be sequence matches in KEGG and can belong to other species.

reaction | equation | compartment | EC | gene rule | PMID
R05506 | Benzoyl acetyl-CoA + CoA <-> Acetyl-CoA + Benzoyl-CoA | cytosol | 2.3.1.-, 2.3.1.16 | pox:MB84_08850 or pspu:NA29_08000 or pspu:NA29_01495 or pox:MB84_16670 | -
rxn03724 | Ethylenzene -> Styrene + 2 H+ | cytosol | 1.14.12.12 | pox:MB84_24080 or pspu:NA29_24095 | -
rxn11656 | NADH + O2 + H+ + Ethylenzene -> (S)-1-Phenylethanol + H2O + NAD | cytosol | 1.14.12.12 | pox:MB84_24080 or pspu:NA29_24095 | -
rxn11657 | NADH + O2 + H+ + (S)-1-Phenylethanol -> Acetophenone + 2 H2O + NAD | cytosol | 1.14.12.12 | pox:MB84_24080 or pspu:NA29_24095 | -
rxn03727 | O2 + 2 Acetophenone -> 2 2-Hydroxyacetophenone | cytosol | 1.14.12.12 | pox:MB84_24080 or pspu:NA29_24095 | -